MapMan bin: DNA damage response > nucleotide excision repair (NER) > global genome nucleotide excision repair (GG-NER)
Species: Gossypium hirsutum
Database: MapMan bin assignment (PLAZA 5.0)
Identifier: 14.6.1
Parent bin: DNA damage response > nucleotide excision repair (NER)
Child terms with annotated genes: DNA damage response > nucleotide excision repair (NER) > global genome nucleotide excision repair (GG-NER) > multifunctional centrin (CEN1/2) (5); DNA damage response > nucleotide excision repair (NER) > global genome nucleotide excision repair (GG-NER) > DNA repair protein (XPC) (2); DNA damage response > nucleotide excision repair (NER) > global genome nucleotide excision repair (GG-NER) > UV-damaged DNA-binding protein (UV-DDB) heterodimer (4)

DNA damage response > nucleotide excision repair (NER) > global genome nucleotide excision repair (GG-NER) > multifunctional centrin (CEN1/2) (5):
- Gohir.D10G096300
- Gohir.A10G092100
- Gohir.A11G192100
- Gohir.D03G022050
- Gohir.D11G198550

DNA damage response > nucleotide excision repair (NER) > global genome nucleotide excision repair (GG-NER) > DNA repair protein (XPC) (2):
Gohir.A07G078100, Gohir.D07G082900

DNA damage response > nucleotide excision repair (NER) > global genome nucleotide excision repair (GG-NER) > UV-damaged DNA-binding protein (UV-DDB) heterodimer (4):
Gohir.D02G238300, Gohir.A03G216700, Gohir.D13G229600, Gohir.A13G224600
